Succinyl-CoA degradation in Anopheles darlingi

Class: Ketone metabolism. Proteins placed by automatic annotation (unreviewed entries).

Sub-pathway: acetoacetyl-CoA from succinyl-CoA
Step 1 of 1: 3-oxoacid CoA-transferase (EC 2.8.3.5). Genes: ADAC003963 (W5JLT9)
  a 3-oxo acid + succinyl-CoA = a 3-oxoacyl-CoA + succinate [RHEA:24564]
